PpGpp biosynthesis in Jiangella alba

Class: Purine metabolism. Proteins placed by automatic annotation (unreviewed entries).

Sub-pathway: ppGpp from GTP
Step 1 of 2: GTP diphosphokinase (EC 2.7.6.5). Genes: SAMN04488561_3015 (A0A1H5M9C8)
  GTP + ATP = guanosine 3'-diphosphate 5'-triphosphate + AMP [RHEA:22088]
